Fatty Acid Metabolism in Corynebacterium lactis RW2 5
Subsystem of EMBL GEMs Corynebacterium lactis RW2 5, a genome-scale metabolic model of Corynebacterium lactis RW2 5. It holds 12 reactions and 5 genes.
The model file names no subsystems; reactions are grouped by the subsystem or pathway that their identifiers have in BiGG, VMH, KEGG or MetaCyc, so a group may be only a fragment of its pathway.

- H+ + NADPH + O2 + Palmitoyl-CoA (n-C16:0CoA) -> 2 H2O + Hexadecenoyl-CoA (n-C16:1CoA) + NADP+ in the cytosol. Palmitoyl CoA desaturase  n C160CoA   n C161CoA (EC 1.14.19.1), encoded by WP_053411605.1.
- ATP + 7 CoA + 6 FAD + 6 H2O + 6 NAD+ + Tetradecanoate (n-C14:0) -> 7 Acetyl-CoA + AMP + 6 FADH2 + 6 H+ + 6 NADH + Diphosphate in the cytosol. Fatty acid oxidation (tetradecanoate), encoded by WP_053411572.1 and WP_053412543.1 and WP_053413023.1 and WP_053413024.1.
- Acetyl-CoA + 8 H+ + 3 Malonyl-CoA + 6 NADPH -> 3 CO2 + 4 CoA + 2 H2O + 6 NADP+ + Octanoate (n-C8:0) in the cytosol. Fatty acid synthase  n C80   lumped reaction (EC 2.3.1.85), no gene assigned.
- ATP + 9 CoA + 7 FAD + 8 H2O + 8 NAD+ + Octadecenoate (n-C18:1) -> 9 Acetyl-CoA + AMP + 7 FADH2 + 8 H+ + 8 NADH + Diphosphate in the cytosol. FAO10, encoded by WP_053411572.1 and WP_053412543.1 and WP_053413023.1 and WP_053413024.1.
- ATP + 8 CoA + 6 FAD + 7 H2O + Hexadecenoate (n-C16:1) + 7 NAD+ -> 8 Acetyl-CoA + AMP + 6 FADH2 + 7 H+ + 7 NADH + Diphosphate in the cytosol. FAO11, encoded by WP_053411572.1 and WP_053412543.1 and WP_053413023.1 and WP_053413024.1.
- Decanoate (n-C10:0) + 3 H+ + Malonyl-CoA + 2 NADPH -> CO2 + CoA + Dodecanoate (n-C12:0) + H2O + 2 NADP+ in the cytosol. Fatty acid synthase  n C120 (EC 2.3.1.85), no gene assigned.
- H2O + Phosphatidylethanolamine (dihexadecanoyl, n-C16:0) -> 2-Acyl-sn-glycero-3-phosphoethanolamine (n-C16:0) + H+ + Hexadecanoate (n-C16:0) in the cytosol. PLIPA1E160 (EC 3.1.1.32), no gene assigned.
- ATP + 8 CoA + 7 FAD + 7 H2O + Hexadecanoate (n-C16:0) + 7 NAD+ -> 8 Acetyl-CoA + AMP + 7 FADH2 + 7 H+ + 7 NADH + Diphosphate in the cytosol. Fatty acid oxidation (n-C16:0), encoded by WP_053411572.1 and WP_053412543.1 and WP_053413023.1 and WP_053413024.1.
- 3 H+ + Hexadecanoate (n-C16:0) + Malonyl-CoA + 2 NADPH -> CO2 + CoA + H2O + 2 NADP+ + Octadecanoate (n-C18:0) in the cytosol. Fatty acid synthase  n C180 (EC 2.3.1.85), no gene assigned.
- ATP + 9 CoA + 8 FAD + 8 H2O + 8 NAD+ + Octadecanoate (n-C18:0) -> 9 Acetyl-CoA + AMP + 8 FADH2 + 8 H+ + 8 NADH + Diphosphate in the cytosol. Fatty acid oxidation (octadecanoate), encoded by WP_053411572.1 and WP_053412543.1 and WP_053413023.1 and WP_053413024.1.
- 3 H+ + Malonyl-CoA + 2 NADPH + Octadecanoate (n-C18:0) -> CO2 + CoA + H2O + 2 NADP+ + Arachidic acid in the cytosol. FAS200, no gene assigned.
- H2O + Phosphatidylethanolamine (dioctadecanoyl, n-C18:0) -> 2-Acyl-sn-glycero-3-phosphoethanolamine (n-C18:0) + H+ + Octadecanoate (n-C18:0) in the cytosol. PLIPA1E180 (EC 3.1.1.32), no gene assigned.

Genes: WP_053411605.1, WP_053411572.1, WP_053412543.1, WP_053413023.1, WP_053413024.1